Organism: Oidiodendron maius Zn. Proteins placed by automatic annotation (unreviewed entries).

Sub-pathway: glutathione from L-cysteine and L-glutamate
Step 1 of 2: glutamate--cysteine ligase (EC 6.3.2.2). Genes: OIDMADRAFT_175921 (A0A0C3HRW6)
  L-cysteine + L-glutamate + ATP = gamma-L-glutamyl-L-cysteine + ADP + phosphate + H(+) [RHEA:13285]
Step 2 of 2: glutathione synthase (EC 6.3.2.3). Genes: OIDMADRAFT_156508 (A0A0C3CZP1), OIDMADRAFT_179355 (A0A0C3HFY2)
  gamma-L-glutamyl-L-cysteine + glycine + ATP = glutathione + ADP + phosphate + H(+) [RHEA:13557]

Not placed at a step:
Other members. Genes: OIDMADRAFT_153734 (A0A0C3HB98)

Pathway: glutathione biosynthesis (sulfur metabolism) in Oidiodendron maius Zn.
